Organism: Secale cereale
Source: MapMan bin assignment (PLAZA 5.0)

Dehydrogenase (8):
GWHGASIY010147, GWHGASIY013520, GWHGASIY014956, GWHGASIY028218, GWHGASIY028873, GWHGASIY030618, GWHGASIY034035, GWHGASIY036577

MapMan bin: Nutrient uptake > nitrogen assimilation > glutamate deamination
Identifier: 25.1.5
Parent bin: Nutrient uptake > nitrogen assimilation
Child terms with annotated genes: Nutrient uptake > nitrogen assimilation > glutamate deamination > glutamate dehydrogenase (8)
